L-isoleucine biosynthesis in Deinococcus peraridilitoris DSM 19664

Class: Amino-acid biosynthesis. Proteins placed by automatic annotation (unreviewed entries).

Sub-pathway: 2-oxobutanoate from L-threonine
Step 1 of 1: threonine ammonia-lyase (EC 4.3.1.19). Genes: ilvA (Deipe_0848, U3GKD1)
  L-threonine = 2-oxobutanoate + NH4(+) [RHEA:22108]

Sub-pathway: 2-oxobutanoate from pyruvate
Step 1 of 3: (R)-citramalate synthase (EC 2.3.3.21). Genes: Deipe_0569 (K9ZYA4)
  pyruvate + acetyl-CoA + H2O = (3R)-citramalate + CoA + H(+) [RHEA:19045]

Sub-pathway: L-isoleucine from 2-oxobutanoate
Step 1 of 4: acetolactate synthase (EC 2.2.1.6). Genes: Deipe_0014 (K9ZVS4), Deipe_0013 (U3GM19)
  2 pyruvate + H(+) = (2S)-2-acetolactate + CO2 [RHEA:25249]
Step 2 of 4: ketol-acid reductoisomerase (NADP(+)) (EC 1.1.1.86); ketol-acid reductoisomerase [NAD(P)(+)] (EC 1.1.1.383). Genes: ilvC (Deipe_0015, K9ZXL0)
  (2R)-2,3-dihydroxy-3-methylbutanoate + NADP(+) = (2S)-2-acetolactate + NADPH + H(+) [RHEA:22068]
  (2R,3R)-2,3-dihydroxy-3-methylpentanoate + NADP(+) = (S)-2-ethyl-2-hydroxy-3-oxobutanoate + NADPH + H(+) [RHEA:13493]
Step 3 of 4: dihydroxy-acid dehydratase (EC 4.2.1.9). Genes: ilvD (Deipe_0019, K9ZVS7)
  (2R)-2,3-dihydroxy-3-methylbutanoate = 3-methyl-2-oxobutanoate + H2O [RHEA:24809]
  (2R,3R)-2,3-dihydroxy-3-methylpentanoate = (S)-3-methyl-2-oxopentanoate + H2O [RHEA:27694]
Step 4 of 4: branched-chain-amino-acid transaminase (EC 2.6.1.42). Genes: ilvE (Deipe_3280, L0A4F3)
  L-isoleucine + 2-oxoglutarate = (S)-3-methyl-2-oxopentanoate + L-glutamate [RHEA:24801]
  L-valine + 2-oxoglutarate = 3-methyl-2-oxobutanoate + L-glutamate [RHEA:24813]
  L-leucine + 2-oxoglutarate = 4-methyl-2-oxopentanoate + L-glutamate [RHEA:18321]
